Folate transport and metabolism - Chryseobacterium balustinum
KEGG pathway cbp04981
Organism: Chryseobacterium balustinum (Prokaryotes > Bacteria > Bacteroidota > Chryseobacterium)
Genes are placed on KEGG's reference pathway by orthology. The organism may not use every step.
Only part of this genome's gene assignments is listed here.
Class: Organismal Systems > Digestive system

Genes
EB354_17345: dihydrofolate reductase [K00287; EC 1.5.1.3]
EB354_17695: 5-methyltetrahydrofolate--homocysteine methyltransferase [K00548; EC 2.1.1.13]
EB354_15235: thymidylate synthase [K00560; EC 2.1.1.45]
EB354_02580: serine hydroxymethyltransferase [K00600; EC 2.1.2.1]
EB354_18145: 5-formyltetrahydrofolate cyclo-ligase [K01934; EC 6.3.3.2]
